Organism: Centropus unirufus. Proteins placed by automatic annotation (unreviewed entries).

Member: molybdopterin molybdotransferase (EC 2.10.1.1); molybdopterin adenylyltransferase (EC 2.7.7.75). Genes: Gphn (CENUNI_R04883, A0A7K4ZIN1)
  adenylyl-molybdopterin + molybdate = Mo-molybdopterin + AMP + H(+) [RHEA:35047]
  molybdopterin + ATP + H(+) = adenylyl-molybdopterin + diphosphate [RHEA:31331]
Member: cyclic pyranopterin monophosphate synthase (EC 4.6.1.17); GTP 3',8-cyclase (EC 4.1.99.22). Genes: Mocs1 (CENUNI_R01972, A0A7K4ZIQ9)
  (8S)-3',8-cyclo-7,8-dihydroguanosine 5'-triphosphate = cyclic pyranopterin phosphate + diphosphate [RHEA:49580]
  GTP + AH2 + S-adenosyl-L-methionine = (8S)-3',8-cyclo-7,8-dihydroguanosine 5'-triphosphate + 5'-deoxyadenosine + L-methionine + A + H(+) [RHEA:49576]
Other members. Genes: Mocs2_1 (CENUNI_R15001, A0A7K4ZQR2)

Pathway: molybdopterin biosynthesis (cofactor biosynthesis) in Centropus unirufus.
